Organism: Gallus gallus

Receptors in cell-cell communication lists:
1. EGFR (Epidermal growth factor receptor (Fragment)): listed by ConnectomeDB2025; inferred from the human pair; PMID 29402301

Ligand: ST6GAL1
Protein name: Beta-galactoside alpha-2,6-sialyltransferase 1